One subsystem of AGORA2 Paeniclostridium sordellii SSCC18838, a genome-scale metabolic model of Paeniclostridium sordellii SSCC18838, version 2.01: 12 reactions and 11 genes.
Reactions are grouped by the subsystem they have in other AGORA2 strains.

1. 2-oxoglutarate synthase (irreversible)
   CO2 + Reduced ferredoxin + Succinyl-CoA → 2-Oxoglutarate + CoA + Oxidized ferredoxin + H+  (cytoplasm)
   Genes: Paeniclostridium_sordellii_SSCC18838__.RAST.CDS.330 or Paeniclostridium_sordellii_SSCC18838__.RAST.CDS.3106 or Paeniclostridium_sordellii_SSCC18838__.RAST.CDS.3104 or Paeniclostridium_sordellii_SSCC18838__.RAST.CDS.332 or Paeniclostridium_sordellii_SSCC18838__.RAST.CDS.331 or Paeniclostridium_sordellii_SSCC18838__.RAST.CDS.3105 or Paeniclostridium_sordellii_SSCC18838__.RAST.CDS.3107 or Paeniclostridium_sordellii_SSCC18838__.RAST.CDS.329

2. succinate dehyrdogenase, EC 1.3.99.1
   FADH2 + Ubiquinone-8 ⇌ FAD + Ubiquinol-8  (cytoplasm)

3. Aconitase, EC 4.2.1.3
   Citrate ⇌ Isocitrate  (cytoplasm)

4. Isocitrate Dehydrogenase (NADP), EC 1.1.1.42
   Isocitrate + NADP+ → 2-Oxoglutarate + CO2 + NADPH  (cytoplasm)

5. citrate synthase, EC 2.3.3.1, 2.3.3.16, 2.3.3.3
   Acetyl-CoA + H2O + Oxaloacetate → Citrate + CoA + H+  (cytoplasm)

6. fumarate reductase, EC 1.3.99.1
   2-Demethylmenaquinol 8 + Fumarate → 2-Demethylmenaquinone 8 + Succinate  (cytoplasm)

7. succinate dehydrogenase, EC 1.3.5.2
   FAD + Succinate ⇌ FADH2 + Fumarate  (cytoplasm)

8. fumarate reductase, EC 1.3.99.1
   Fumarate + Ubiquinol-8 → Ubiquinone-8 + Succinate  (cytoplasm)

9. succinate dehydrogenase (irreversible), EC 1.3.5.2
   Ubiquinone-8 + Succinate → Fumarate + Ubiquinol-8  (cytoplasm)

10. Fumarase, EC 4.2.1.2
   Fumarate + H2O ⇌ L-malate  (cytoplasm)
   Genes: Paeniclostridium_sordellii_SSCC18838__.RAST.CDS.3339 or Paeniclostridium_sordellii_SSCC18838__.RAST.CDS.3340

11. Malate Dehydrogenase, EC 1.1.1.299, 1.1.1.37
   L-malate + NAD+ ⇌ H+ + NADH + Oxaloacetate  (cytoplasm)

12. phosphoenolpyruvate carboxykinase, EC 4.1.1.49
   ATP + Oxaloacetate ⇌ ADP + CO2 + Phosphoenolpyruvate  (cytoplasm)
   Genes: Paeniclostridium_sordellii_SSCC18838__.RAST.CDS.1775

Subsystem: Citric acid cycle